Organism: Sinosuthora webbiana. Proteins placed by automatic annotation (unreviewed entries).

Member: alpha-1,3-mannosyl-glycoprotein 2-beta-N-acetylglucosaminyltransferase (EC 2.4.1.101). Genes: Mgat1 (SINWEB_R15168, A0A7K4UR83)
  N(4)-(alpha-D-Man-(1->3)-[alpha-D-Man-(1->3)-[alpha-D-Man-(1->6)]-alpha-D-Man-(1->6)]-beta-D-Man-(1->4)-beta-D-GlcNAc-(1->4)-beta-D-GlcNAc)-L-asparaginyl-[protein] (N-glucan mannose isomer 5A1,2) + UDP-N-acetyl-alpha-D-glucosamine = N(4)-{beta-D-GlcNAc-(1->2)-alpha-D-Man-(1->3)-[alpha-D-Man-(1->3)-[alpha-D-Man-(1->6)]-alpha-D-Man-(1->6)]-beta-D-Man-(1->4)-beta-D-GlcNAc-(1->4)-beta-D-GlcNAc}-L-asparaginyl-[protein] + UDP + H(+) [RHEA:11456]
Member: alpha-1,6-mannosyl-glycoprotein 2-beta-N-acetylglucosaminyltransferase (EC 2.4.1.143). Genes: Mgat2 (SINWEB_R15156, A0A7K4UK60)
  an N(4)-{beta-D-GlcNAc-(1->2)-alpha-D-Man-(1->3)-[alpha-D-Man-(1->6)]-beta-D-Man-(1->4)-beta-D-GlcNAc-(1->4)-beta-D-GlcNAc}-L-asparaginyl-[protein] + UDP-N-acetyl-alpha-D-glucosamine = N(4)-{beta-D-GlcNAc-(1->2)-alpha-D-Man-(1->3)-[beta-D-GlcNAc-(1->2)-alpha-D-Man-(1->6)]-beta-D-Man-(1->4)-beta-D-GlcNAc-(1->4)-beta-D-GlcNAc}-L-asparaginyl-[protein] + UDP + H(+) [RHEA:12941]
Member: glycoprotein 6-alpha-L-fucosyltransferase (EC 2.4.1.68). Genes: Fut8 (SINWEB_R11897, A0A7K4UQ78)
  N(4)-{beta-D-GlcNAc-(1->2)-alpha-D-Man-(1->3)-[beta-D-GlcNAc-(1->2)-alpha-D-Man-(1->6)]-beta-D-Man-(1->4)-beta-D-GlcNAc-(1->4)-beta-D-GlcNAc}-L-asparaginyl-[protein] + GDP-beta-L-fucose = an N(4)-{beta-D-GlcNAc-(1->2)-alpha-D-Man-(1->3)-[beta-D-GlcNAc-(1->2)-alpha-D-Man-(1->6)]-beta-D-Man-(1->4)-beta-D-GlcNAc-(1->4)-[alpha-L-Fuc-(1->6)]-beta-D-GlcNAc}-L-asparaginyl-[protein] + GDP + H(+) [RHEA:12985]
Member: UDP-N-acetylglucosamine--dolichyl-phosphate N-acetylglucosaminephosphotransferase (EC 2.7.8.15). Genes: Dpagt1 (SINWEB_R02127, A0A7K4U0P0)
  a di-trans,poly-cis-dolichyl phosphate + UDP-N-acetyl-alpha-D-glucosamine = an N-acetyl-alpha-D-glucosaminyl-diphospho-di-trans,poly-cis-dolichol + UMP [RHEA:13289]
Member: dolichyldiphosphatase (EC 3.6.1.43). Genes: Dolpp1 (SINWEB_R00513, A0A7K4U1L7)
  a di-trans,poly-cis-dolichyl diphosphate + H2O = a di-trans,poly-cis-dolichyl phosphate + phosphate + H(+) [RHEA:14385]
Member: N-acetylgalactosaminide beta-1,3-galactosyltransferase (EC 2.4.1.122). Genes: C1galt1a (SINWEB_R13629, A0A7K4TNW2), C1galt1 (SINWEB_R12606, A0A7K4U2G9)
  an N-acetyl-alpha-D-galactosaminyl derivative + UDP-alpha-D-galactose = a beta-D-galactosyl-(1->3)-N-acetyl-alpha-D-galactosaminyl derivative + UDP + H(+) [RHEA:15621]
Member: alpha-1,6-mannosyl-glycoprotein 6-beta-N-acetylglucosaminyltransferase (EC 2.4.1.155). Genes: Mgat5b (SINWEB_R04843, A0A7K4U837), Mgat5_1 (SINWEB_R13306, A0A7K4UP95)
  N(4)-{beta-D-GlcNAc-(1->2)-[beta-D-GlcNAc-(1->4)]-alpha-D-Man-(1->3)-[beta-D-GlcNAc-(1->2)-alpha-D-Man-(1->6)]-beta-D-Man-(1->4)-beta-D-GlcNAc-(1->4)-beta-D-GlcNAc}-L-asparaginyl-[protein] + UDP-N-acetyl-alpha-D-glucosamine = N(4)-{beta-D-GlcNAc-(1->2)-[beta-D-GlcNAc-(1->4)]-alpha-D-Man-(1->3)-[beta-D-GlcNAc-(1->2)-[beta-D-GlcNAc-(1->6)]-alpha-D-Man-(1->6)]-beta-D-Man-(1->4)-beta-D-GlcNAc-(1->4)-beta-D-GlcNAc}-L-asparaginyl-[protein] + UDP + H(+) [RHEA:16921]
Member: N-acetyllactosamine synthase (EC 2.4.1.90). Genes: B4galt4 (SINWEB_R03927, A0A7K4TUI3), B4galt2 (SINWEB_R12433, A0A7K4U1Z6), B4galt1 (SINWEB_R02664, A0A7K4UNN2)
  N-acetyl-D-glucosamine + UDP-alpha-D-galactose = beta-D-galactosyl-(1->4)-N-acetyl-D-glucosamine + UDP + H(+) [RHEA:17745]
Member: dolichyl-phosphate beta-D-mannosyltransferase (EC 2.4.1.83). Genes: Dpm1 (SINWEB_R03825, A0A7K4U1K6)
  a di-trans,poly-cis-dolichyl phosphate + GDP-alpha-D-mannose = a di-trans,poly-cis-dolichyl beta-D-mannosyl phosphate + GDP [RHEA:21184]
Member: dolichyl-diphosphooligosaccharide--protein glycotransferase (EC 2.4.99.18). Genes: Stt3a (SINWEB_R09387, A0A7K4UHJ9), Stt3b (SINWEB_R14416, A0A7K4UMX7)
  a di-trans,poly-cis-dolichyl diphosphooligosaccharide + L-asparaginyl-[protein] = N(4)-(oligosaccharide-(1->4)-N-acetyl-beta-D-glucosaminyl-(1->4)-N-acetyl-beta-D-glucosaminyl)-L-asparaginyl-[protein] + a di-trans,poly-cis-dolichyl diphosphate + H(+) [RHEA:22980]
Member: galactosylgalactosylxylosylprotein 3-beta-glucuronosyltransferase (EC 2.4.1.135). Genes: B3gat1_0 (SINWEB_R06671, A0A7K4TSF2), B3gat2 (SINWEB_R07383, A0A7K4TY18), B3gat1_1 (SINWEB_R08565, A0A7K4UR30)
  3-O-(beta-D-galactosyl-(1->3)-beta-D-galactosyl-(1->4)-beta-D-xylosyl)-L-seryl-[protein] + UDP-alpha-D-glucuronate = 3-O-(beta-D-GlcA-(1->3)-beta-D-Gal-(1->3)-beta-D-Gal-(1->4)-beta-D-Xyl)-L-seryl-[protein] + UDP + H(+) [RHEA:24168]
Member: GDP-Man:Man1GlcNAc2-PP-dolichol alpha-1,3-mannosyltransferase (EC 2.4.1.132); GDP-Man:Man2GlcNAc2-PP-dolichol alpha-1,6-mannosyltransferase (EC 2.4.1.257). Genes: Alg2 (SINWEB_R05414, A0A7K4TQK8)
  a beta-D-Man-(1->4)-beta-D-GlcNAc-(1->4)-alpha-D-GlcNAc-diphospho-di-trans,poly-cis-dolichol + GDP-alpha-D-mannose = an alpha-D-Man-(1->3)-beta-D-Man-(1->4)-beta-D-GlcNAc-(1->4)-alpha-D-GlcNAc-diphospho-di-trans,poly-cis-dolichol + GDP + H(+) [RHEA:29515]
  an alpha-D-Man-(1->3)-beta-D-Man-(1->4)-beta-D-GlcNAc-(1->4)-alpha-D-GlcNAc-diphospho-di-trans,poly-cis-dolichol + GDP-alpha-D-mannose = an alpha-D-Man-(1->3)-[alpha-D-Man-(1->6)]-beta-D-Man-(1->4)-beta-D-GlcNAc-(1->4)-alpha-D-GlcNAc-diphospho-di-trans,poly-cis-dolichol + GDP + H(+) [RHEA:29519]
  a beta-D-Man-(1->4)-beta-D-GlcNAc-(1->4)-alpha-D-GlcNAc-diphospho-di-trans,poly-cis-dolichol + GDP-alpha-D-mannose = an alpha-D-Man-(1->6)-beta-D-Man-(1->4)-beta-D-GlcNAc-(1->4)-alpha-D-GlcNAc-diphospho-di-trans,poly-cis-dolichol + GDP + H(+) [RHEA:79023]
  an alpha-D-Man-(1->6)-beta-D-Man-(1->4)-beta-D-GlcNAc-(1->4)-alpha-D-GlcNAc-diphospho-di-trans,poly-cis-dolichol + GDP-alpha-D-mannose = an alpha-D-Man-(1->3)-[alpha-D-Man-(1->6)]-beta-D-Man-(1->4)-beta-D-GlcNAc-(1->4)-alpha-D-GlcNAc-diphospho-di-trans,poly-cis-dolichol + GDP + H(+) [RHEA:79027]
Member: GDP-Man:Man3GlcNAc2-PP-dolichol alpha-1,2-mannosyltransferase (EC 2.4.1.131). Genes: Alg11 (SINWEB_R05481, A0A7K4U8Y3)
  an alpha-D-Man-(1->3)-[alpha-D-Man-(1->6)]-beta-D-Man-(1->4)-beta-D-GlcNAc-(1->4)-alpha-D-GlcNAc-diphospho-di-trans,poly-cis-dolichol + 2 GDP-alpha-D-mannose = an alpha-D-Man-(1->2)-alpha-D-Man-(1->2)-alpha-D-Man-(1->3)-[alpha-D-Man-(1->6)]-beta-D-Man-(1->4)-beta-D-GlcNAc-(1->4)-alpha-D-GlcNAc-diphospho-di-trans,poly-cis-dolichol + 2 GDP + 2 H(+) [RHEA:29523]
Member: dolichyl-P-Man:Man5GlcNAc2-PP-dolichol alpha-1,3-mannosyltransferase (EC 2.4.1.258). Genes: Alg3 (SINWEB_R07686, A0A7K4UAK6)
  an alpha-D-Man-(1->2)-alpha-D-Man-(1->2)-alpha-D-Man-(1->3)-[alpha-D-Man-(1->6)]-beta-D-Man-(1->4)-beta-D-GlcNAc-(1->4)-alpha-D-GlcNAc-diphospho-di-trans,poly-cis-dolichol + a di-trans,poly-cis-dolichyl beta-D-mannosyl phosphate = an alpha-D-Man-(1->2)-alpha-D-Man-(1->2)-alpha-D-Man-(1->3)-[alpha-D-Man-(1->3)-alpha-D-Man-(1->6)]-beta-D-Man-(1->4)-beta-D-GlcNAc-(1->4)-alpha-D-GlcNAc-diphospho-di-trans,poly-cis-dolichol + a di-trans,poly-cis-dolichyl phosphate + H(+) [RHEA:29527]
Member: dolichyl-P-Man:Man7GlcNAc2-PP-dolichol alpha-1,6-mannosyltransferase (EC 2.4.1.260). Genes: Alg12 (SINWEB_R04804, A0A7K4TZF1)
  an alpha-D-Man-(1->2)-alpha-D-Man-(1->2)-alpha-D-Man-(1->3)-[alpha-D-Man-(1->2)-alpha-D-Man-(1->3)-alpha-D-Man-(1->6)]-beta-D-Man-(1->4)-beta-D-GlcNAc-(1->4)-alpha-D-GlcNAc-diphospho-di-trans,poly-cis-dolichol + a di-trans,poly-cis-dolichyl beta-D-mannosyl phosphate = an alpha-D-Man-(1->2)-alpha-D-Man-(1->2)-alpha-D-Man-(1->3)-[alpha-D-Man-(1->2)-alpha-D-Man-(1->3)-[alpha-D-Man-(1->6)]-alpha-D-Man-(1->6)]-beta-D-Man-(1->4)-beta-D-GlcNAc-(1->4)-alpha-D-GlcNAc-diphospho-di-trans,poly-cis-dolichol + a di-trans,poly-cis-dolichyl phosphate + H(+) [RHEA:29535]
Member: dolichyl-P-Glc:Man9GlcNAc2-PP-dolichol alpha-1,3-glucosyltransferase (EC 2.4.1.267). Genes: Alg6 (SINWEB_R02615, A0A7K4UN69)
  an alpha-D-Man-(1->2)-alpha-D-Man-(1->2)-alpha-D-Man-(1->3)-[alpha-D-Man-(1->2)-alpha-D-Man-(1->3)-[alpha-D-Man-(1->2)-alpha-D-Man-(1->6)]-alpha-D-Man-(1->6)]-beta-D-Man-(1->4)-beta-D-GlcNAc-(1->4)-alpha-D-GlcNAc-diphospho-di-trans,poly-cis-dolichol + a di-trans,poly-cis-dolichyl beta-D-glucosyl phosphate = an alpha-D-Glc-(1->3)-alpha-D-Man-(1->2)-alpha-D-Man-(1->2)-alpha-D-Man-(1->3)-[alpha-D-Man-(1->2)-alpha-D-Man-(1->3)-[alpha-D-Man-(1->2)-alpha-D-Man-(1->6)]-alpha-D-Man-(1->6)]-beta-D-Man-(1->4)-beta-D-GlcNAc-(1->4)-alpha-D-GlcNAc-diphospho-di-trans,poly-cis-dolichol + a di-trans,poly-cis-dolichyl phosphate + H(+) [RHEA:30635]
Member: glucosylceramide beta-1,4-galactosyltransferase (EC 2.4.1.274). Genes: B4galt5 (SINWEB_R03824, A0A7K4TZD7), B4galt6 (SINWEB_R10085, A0A7K4U477)
  a beta-D-glucosyl-(1<->1')-N-acylsphing-4-enine + UDP-alpha-D-galactose = a beta-D-Gal-(1->4)-beta-D-Glc-(1<->1)-Cer(d18:1(4E)) + UDP + H(+) [RHEA:31495]
Member: protein O-mannose beta-1,4-N-acetylglucosaminyltransferase (EC 2.4.1.312). Genes: Pomgnt2 (SINWEB_R05978, A0A7K4TYV2)
  3-O-(alpha-D-mannosyl)-L-threonyl-[protein] + UDP-N-acetyl-alpha-D-glucosamine = 3-O-(N-acetyl-beta-D-glucosaminyl-(1->4)-alpha-D-mannosyl)-L-threonyl-[protein] + UDP + H(+) [RHEA:37663]
Member: polypeptide N-acetylgalactosaminyltransferase (EC 2.4.1.41). Genes: Galnt11 (SINWEB_R08918, A0A7K4TP37), Galntl6 (SINWEB_R08842, A0A7K4TYN3), Galnt7 (SINWEB_R08844, A0A7K4U0P5), Galnt6 (SINWEB_R04266, A0A7K4U850), Galnt2 (SINWEB_R06466, A0A7K4UDT3), Galnt16 (SINWEB_R12236, A0A7K4ULN7), Galnt3 (SINWEB_R12525, A0A7K4UNU6), Galnt14 (SINWEB_R14596, A0A7K4UQY2)
  L-threonyl-[protein] + UDP-N-acetyl-alpha-D-galactosamine = a 3-O-[N-acetyl-alpha-D-galactosaminyl]-L-threonyl-[protein] + UDP + H(+) [RHEA:52424]
  L-seryl-[protein] + UDP-N-acetyl-alpha-D-galactosamine = a 3-O-[N-acetyl-alpha-D-galactosaminyl]-L-seryl-[protein] + UDP + H(+) [RHEA:23956]
Member: ditrans,polycis-polyprenyl diphosphate synthase [(2E,6E)-farnesyl diphosphate specific] (EC 2.5.1.87). Genes: Nus1 (SINWEB_R00772, A0A7K4UEF9)
  n isopentenyl diphosphate + (2E,6E)-farnesyl diphosphate = a di-trans,poly-cis-polyprenyl diphosphate + n diphosphate [RHEA:53008]
Member: dolichyl-phosphate-mannose--protein mannosyltransferase (EC 2.4.1.109). Genes: Pomt1 (SINWEB_R14104, A0A7K4UDM7)
  a di-trans,poly-cis-dolichyl beta-D-mannosyl phosphate + L-threonyl-[protein] = 3-O-(alpha-D-mannosyl)-L-threonyl-[protein] + a di-trans,poly-cis-dolichyl phosphate + H(+) [RHEA:53396]
  a di-trans,poly-cis-dolichyl beta-D-mannosyl phosphate + L-seryl-[protein] = 3-O-(alpha-D-mannosyl)-L-seryl-[protein] + a di-trans,poly-cis-dolichyl phosphate + H(+) [RHEA:17377]
Member: D-ribitol-5-phosphate cytidylyltransferase (EC 2.7.7.40). Genes: Ispd (SINWEB_R13063, A0A7K4UFG2)
  D-ribose 5-phosphate + CTP + H(+) = CDP-D-ribose + diphosphate [RHEA:53872]
  D-ribitol 5-phosphate + CTP + H(+) = CDP-L-ribitol + diphosphate [RHEA:12456]
  D-ribulose 5-phosphate + CTP + H(+) = CDP-D-ribulose + diphosphate [RHEA:53612]
Member. Genes: Pomgnt1 (SINWEB_R05570, A0A7K4UBF3)
  3-O-(alpha-D-mannosyl)-L-threonyl-[protein] + UDP-N-acetyl-alpha-D-glucosamine = 3-O-(N-acetyl-beta-D-glucosaminyl-(1->2)-alpha-D-mannosyl)-L-threonyl-[protein] + UDP + H(+) [RHEA:54128]
Member. Genes: Fut7 (SINWEB_R04317, A0A7K4UAV1)
  an N-acetyl-alpha-neuraminyl-(2->3)-beta-D-galactosyl-(1->4)-N-acetyl-beta-D-glucosaminyl derivative + GDP-beta-L-fucose = an alpha-Neu5Ac-(2->3)-beta-D-Gal-(1->4)-[alpha-L-Fuc-(1->3)]-beta-D-GlcNAc derivative + GDP + H(+) [RHEA:56076]
Member: 4-galactosyl-N-acetylglucosaminide 3-alpha-L-fucosyltransferase (EC 2.4.1.152); 3-galactosyl-N-acetylglucosaminide 4-alpha-L-fucosyltransferase (EC 2.4.1.65). Genes: Fut6 (SINWEB_R08669, A0A7K4TWI4)
  an N-acetyl-alpha-neuraminyl-(2->3)-beta-D-galactosyl-(1->4)-N-acetyl-beta-D-glucosaminyl derivative + GDP-beta-L-fucose = an alpha-Neu5Ac-(2->3)-beta-D-Gal-(1->4)-[alpha-L-Fuc-(1->3)]-beta-D-GlcNAc derivative + GDP + H(+) [RHEA:56076]
  a beta-D-galactosyl-(1->4)-N-acetyl-beta-D-glucosaminyl derivative + GDP-beta-L-fucose = a beta-D-galactosyl-(1->4)-[alpha-L-fucosyl-(1->3)]-N-acetyl-beta-D-glucosaminyl derivative + GDP + H(+) [RHEA:14257]
  an alpha-Neu5Ac-(2->3)-beta-D-Gal-(1->4)-beta-D-GlcNAc-(1->3)-beta-D-Gal-(1->4)-[alpha-L-Fuc-(1->3)]-beta-D-GlcNAc derivative + GDP-beta-L-fucose = an alpha-Neu5Ac-(2->3)-beta-D-Gal-(1->4)-[alpha-L-Fuc-(1->3)]-beta-D-GlcNAc-(1->3)-beta-D-Gal-(1->4)-[alpha-L-Fuc-(1->3)]-beta-D-GlcNAc derivative + GDP + H(+) [RHEA:52864]
  beta-D-galactosyl-(1->4)-N-acetyl-D-glucosamine + GDP-beta-L-fucose = beta-D-galactosyl-(1->4)-[alpha-L-fucosyl-(1->3)]-N-acetyl-D-glucosamine + GDP + H(+) [RHEA:62824]
  a beta-D-galactosyl-(1->3)-N-acetyl-beta-D-glucosaminyl derivative + GDP-beta-L-fucose = a beta-D-galactosyl-(1->3)-[alpha-L-fucosyl-(1->4)]-N-acetyl-beta-D-glucosaminyl derivative + GDP + H(+) [RHEA:23628]
  an alpha-Neu5Ac-(2->3)-beta-D-Gal-(1->3)-D-GlcNAc derivative + GDP-beta-L-fucose = an alpha-Neu5Ac-(2->3)-beta-D-Gal-(1->3)-[alpha-L-Fuc-(1->4)]-beta-D-GlcNAc derivative + GDP + H(+) [RHEA:62904]
Member: 4-galactosyl-N-acetylglucosaminide 3-alpha-L-fucosyltransferase (EC 2.4.1.152). Genes: Fut9 (SINWEB_R15146, A0A7K4U2W0)
  an N-acetyl-alpha-neuraminyl-(2->3)-beta-D-galactosyl-(1->4)-N-acetyl-beta-D-glucosaminyl derivative + GDP-beta-L-fucose = an alpha-Neu5Ac-(2->3)-beta-D-Gal-(1->4)-[alpha-L-Fuc-(1->3)]-beta-D-GlcNAc derivative + GDP + H(+) [RHEA:56076]
  a beta-D-galactosyl-(1->4)-N-acetyl-beta-D-glucosaminyl derivative + GDP-beta-L-fucose = a beta-D-galactosyl-(1->4)-[alpha-L-fucosyl-(1->3)]-N-acetyl-beta-D-glucosaminyl derivative + GDP + H(+) [RHEA:14257]
  an alpha-Neu5Ac-(2->3)-beta-D-Gal-(1->4)-beta-D-GlcNAc-(1->3)-beta-D-Gal-(1->4)-beta-D-GlcNAc derivative + GDP-beta-L-fucose = an alpha-Neu5Ac-(2->3)-beta-D-Gal-(1->4)-beta-D-GlcNAc-(1->3)-beta-D-Gal-(1->4)-[alpha-L-Fuc-(1->3)]-beta-D-GlcNAc derivative + GDP + H(+) [RHEA:68044]
  a neolactoside nLc4Cer + GDP-beta-L-fucose = a neolactoside III(3)-alpha-Fuc-nLc4Cer + GDP + H(+) [RHEA:48376]
  alpha-D-galactosyl-(1->3)-beta-D-galactosyl-(1->4)-N-acetyl-beta-D-glucosaminyl-(1->3)-beta-D-galactosyl-(1->4)-beta-D-glucosyl-(1<->1')-ceramide + GDP-beta-L-fucose = a neolactoside IV(3)-alpha-Gal,III(3)-alpha-Fuc-nLc4Cer + GDP + H(+) [RHEA:48380]
  beta-D-Gal-(1->4)-beta-D-GlcNAc-(1->3)-beta-D-Gal-(1->4)-D-Glc + GDP-beta-L-fucose = beta-D-Gal-(1->4)-[alpha-L-Fuc-(1->3)]-beta-D-GlcNAc-(1->3)-beta-D-Gal-(1->4)-D-Glc + GDP + H(+) [RHEA:77187]
  an alpha-L-Fuc-(1->2)-beta-D-Gal-(1->4)-beta-D-GlcNAc derivative + GDP-beta-L-fucose = an alpha-L-Fuc-(1->2)-beta-D-Gal-(1->4)-[alpha-L-Fuc-(1->3)]-beta-D-GlcNAc derivative + GDP + H(+) [RHEA:77191]
  alpha-N-glycoloylneuraminosyl-(2->3)-beta-D-galactosyl-(1->4)-N-acetyl-beta-D-glucosaminyl-(1->3)-beta-D-galactosyl-(1->4)-N-acetyl-beta-D-glucosaminyl-(1->3)-beta-D-galactosyl-(1->4)-beta-D-glucosyl-(1<->1')-ceramide + GDP-beta-L-fucose = alpha-N-glycoloylneuraminosyl-(2->3)-beta-D-galactosyl-(1->4)-N-acetyl-beta-D-glucosaminyl-(1->3)-beta-D-galactosyl-(1->4)-[alpha-L-fucosyl-(1->3)]-N-acetyl-beta-D-glucosaminyl-(1->3)-beta-D-galactosyl-(1->4)-beta-D-glucosyl-(1<->1')-ceramide + GDP + H(+) [RHEA:48388]
Member: 4-galactosyl-N-acetylglucosaminide 3-alpha-L-fucosyltransferase (EC 2.4.1.152). Genes: Fut4 (SINWEB_R09546, A0A7K4UDA0)
  an N-acetyl-alpha-neuraminyl-(2->3)-beta-D-galactosyl-(1->4)-N-acetyl-beta-D-glucosaminyl derivative + GDP-beta-L-fucose = an alpha-Neu5Ac-(2->3)-beta-D-Gal-(1->4)-[alpha-L-Fuc-(1->3)]-beta-D-GlcNAc derivative + GDP + H(+) [RHEA:56076]
  a beta-D-galactosyl-(1->4)-N-acetyl-beta-D-glucosaminyl derivative + GDP-beta-L-fucose = a beta-D-galactosyl-(1->4)-[alpha-L-fucosyl-(1->3)]-N-acetyl-beta-D-glucosaminyl derivative + GDP + H(+) [RHEA:14257]
  an alpha-Neu5Ac-(2->3)-beta-D-Gal-(1->4)-beta-D-GlcNAc-(1->3)-beta-D-Gal-(1->4)-beta-D-GlcNAc derivative + GDP-beta-L-fucose = an alpha-Neu5Ac-(2->3)-beta-D-Gal-(1->4)-beta-D-GlcNAc-(1->3)-beta-D-Gal-(1->4)-[alpha-L-Fuc-(1->3)]-beta-D-GlcNAc derivative + GDP + H(+) [RHEA:68044]
  an alpha-Neu5Ac-(2->3)-beta-D-Gal-(1->4)-beta-D-GlcNAc6S derivative + GDP-beta-L-fucose = an alpha-Neu5Ac-(2->3)-beta-D-Gal-(1->4)-[alpha-L-Fuc-(1->3)]-beta-D-GlcNAc6S derivative + GDP + H(+) [RHEA:62004]
Member. Genes: Uggt1 (SINWEB_R14772, A0A7K4U504)
  N(4)-(alpha-D-Man-(1->2)-alpha-D-Man-(1->2)-alpha-D-Man-(1->3)-[alpha-D-Man-(1->2)-alpha-D-Man-(1->3)-[alpha-D-Man-(1->2)-alpha-D-Man-(1->6)]-alpha-D-Man-(1->6)]-beta-D-Man-(1->4)-beta-D-GlcNAc-(1->4)-beta-D-GlcNAc)-L-asparaginyl-[protein] (N-glucan mannose isomer 9A1,2,3B1,2,3) + UDP-alpha-D-glucose = N(4)-(alpha-D-Glc-(1->3)-alpha-D-Man-(1->2)-alpha-D-Man-(1->2)-alpha-D-Man-(1->3)-[alpha-D-Man-(1->2)-alpha-D-Man-(1->3)-[alpha-D-Man-(1->2)-alpha-D-Man-(1->6)]-alpha-D-Man-(1->6)]-beta-D-Man-(1->4)-beta-D-GlcNAc-(1->4)-beta-D-GlcNAc)-L-asparaginyl-[protein] + UDP + H(+) [RHEA:61304]
Member: peptide-O-fucosyltransferase (EC 2.4.1.221). Genes: Fut11 (SINWEB_R10788, A0A7K4TTE8), Fut10 (SINWEB_R11356, A0A7K4U8Q2), Pofut1 (SINWEB_R13781, A0A7K4UAB0)
  L-seryl-[protein] + GDP-beta-L-fucose = 3-O-(alpha-L-fucosyl)-L-seryl-[protein] + GDP + H(+) [RHEA:63644]
  L-threonyl-[protein] + GDP-beta-L-fucose = 3-O-(alpha-L-fucosyl)-L-threonyl-[protein] + GDP + H(+) [RHEA:70491]
Member: polyprenal reductase (EC 1.3.1.94); 3-oxo-5alpha-steroid 4-dehydrogenase (NADP(+)) (EC 1.3.1.22). Genes: Srd5a3 (SINWEB_R02401, A0A7K4UC25)
  a di-trans,poly-cis-dolichal + NADP(+) = a di-trans,poly-cis-polyprenal + NADPH + H(+) [RHEA:80727]
  androst-4-ene-3,17-dione + NADPH + H(+) = 5alpha-androstan-3,17-dione + NADP(+) [RHEA:50816]
  17beta-hydroxy-5alpha-androstan-3-one + NADP(+) = testosterone + NADPH + H(+) [RHEA:50820]
  a 3-oxo-5alpha-steroid + NADP(+) = a 3-oxo-Delta(4)-steroid + NADPH + H(+) [RHEA:54384]
Other members. Genes: Magt1 (SINWEB_R07186, A0A7K4TPK7), Rpn2 (SINWEB_R08519, A0A7K4TR61), Pomt2 (SINWEB_R14685, A0A7K4TTL2), B4galt3 (SINWEB_R06670, A0A7K4TUJ0), Galnt1 (SINWEB_R04041, A0A7K4TVS3), Galnt9 (SINWEB_R11520, A0A7K4TW35), Alg9 (SINWEB_R04364, A0A7K4TWB0), Alg8 (SINWEB_R05467, A0A7K4TWR7), Ogt (SINWEB_R10144, A0A7K4TXU2), Ddost_1 (SINWEB_R15555, A0A7K4TZZ5), Ddost_0 (SINWEB_R00424, A0A7K4U0J0), Tmtc2 (SINWEB_R05826, A0A7K4U0Y8), Ostc (SINWEB_R04147, A0A7K4U5B9), Dpm2 (SINWEB_R03966, A0A7K4U880), Tmtc1 (SINWEB_R11807, A0A7K4UA37), Rpn1 (SINWEB_R02139, A0A7K4UC83), Ext1 (SINWEB_R03453, A0A7K4UF19), Dad1 (SINWEB_R15060, A0A7K4UJ54), Dpm3 (SINWEB_R15285, A0A7K4UPL7), Tusc3 (SINWEB_R03060, A0A7K4UQJ2), Tmtc3 (SINWEB_R03095, A0A7K4UQS3), Tmtc4 (SINWEB_R09506, A0A7K4US09)

Pathway: protein glycosylation (protein modification) in Sinosuthora webbiana.
